Organism: Flavobacterium columnare. Proteins placed by automatic annotation (unreviewed entries).

Other members. Genes: EH230_03805 (A0A437U949)

Pathway: Fe-Mo cofactor biosynthesis (cofactor biosynthesis) in Flavobacterium columnare.
